FAD biosynthesis in Veronia nyctiphanis

Class: Cofactor biosynthesis. Proteins placed by automatic annotation (unreviewed entries).

Sub-pathway: FAD from FMN
Step 1 of 1: FAD synthase (EC 2.7.7.2); riboflavin kinase (EC 2.7.1.26). Genes: CS022_07265 (A0A4Q0YRP8)
  FMN + ATP + H(+) = FAD + diphosphate [RHEA:17237]
  riboflavin + ATP = FMN + ADP + H(+) [RHEA:14357]
